Polyprenyl Metabolism in Mobilicoccus pelagius NBRC 104925
Subsystem of EMBL GEMs Mobilicoccus pelagius NBRC 104925, a genome-scale metabolic model of Mobilicoccus pelagius NBRC 104925. It holds 5 reactions and 2 genes.
The model file names no subsystems; reactions are grouped by the subsystem or pathway that their identifiers have in BiGG, VMH, KEGG or MetaCyc, so a group may be only a fragment of its pathway.

1. DCPDPS
   Farnesyl diphosphate + 7 Isopentenyl diphosphate => 7 Diphosphate + (E,E,E,E,E,E,E,Z,Z) Decaprenyl diphosphate  (cytosol)

2. UDPDPS2
   Isopentenyl diphosphate + (E,E,E,E,E,E,E,Z,Z) Decaprenyl diphosphate => Diphosphate + Undecaprenyl diphosphate  (cytosol)
   Genes: WP_009481683.1

3. Decaprenyl synthase (DPPS), EC 2.5.1.91
   Farnesyl diphosphate + 7 Isopentenyl diphosphate => 7 Diphosphate + All trans Decaprenyl diphosphate  (cytosol)

4. Undecaprenyl-diphosphate synthase (UDPDPS)
   Isopentenyl diphosphate + All trans Decaprenyl diphosphate => Diphosphate + Undecaprenyl diphosphate  (cytosol)
   Genes: WP_009481683.1

5. 2C-methyl-D-erythritol 2,4 cyclodiphosphate dehydratase (MECDPDH)
   2-C-methyl-D-erythritol 2,4-cyclodiphosphate + H+ => 1-hydroxy-2-methyl-2-(E)-butenyl 4-diphosphate + H2O  (cytosol)
   Genes: WP_040632603.1